A KEGG organism pathway
Organism: Borrelia turdi (Prokaryotes > Bacteria > Spirochaetota > Borreliella)
Derived from the reference map by orthology, which does not show that the pathway is active here.
Only part of this genome's gene assignments is listed here.

Genes:
groL (QIA31_03785): chaperonin GroEL [K04077; EC 5.6.1.7]
htpG (QIA31_03300): molecular chaperone HtpG [K04079]

Name of this pathway: Integrated stress response (ISR) signaling pathway - Borrelia turdi
KEGG pathway btud04156
Class: Cellular Processes > Cell growth and death
